Regulon: Lj6g3v0433880 targets (part 5 of 5)
Species: Lotus japonicus
Database: PlantRegMap
Method: promoter scan with the factor's binding motif, no further support

Genes with the motif in their promoter, continued:
Lj4g3v0445490, Lj4g3v3114010, Lj1g3v4304250, Lj0g3v0121529, Lj0g3v0011949, Lj6g3v1077860, Lj6g3v0920020, Lj5g3v1004050, Lj0g3v0024999, Lj0g3v0040249, Lj5g3v0616070, Lj2g3v0146630, Lj2g3v1495070, Lj3g3v0260480, Lj4g3v0758080, Lj4g3v2172960, Lj6g3v1932850, Lj0g3v0255679, Lj2g3v3109500, Lj1g3v2979250, Lj3g3v0200870, Lj0g3v0250789, Lj6g3v0366940, Lj0g3v0149209, Lj0g3v0109449,
Lj1g3v4997250, Lj2g3v0691460, Lj3g3v1527670, Lj0g3v0034239, Lj0g3v0041189, Lj0g3v0225549, Lj6g3v1693490, Lj1g3v3508290, Lj5g3v1999300, Lj0g3v0200799, Lj4g3v2604150, Lj0g3v0077699, Lj4g3v0549840, Lj4g3v0450240, Lj0g3v0046839, Lj0g3v0065579, Lj6g3v1708410, Lj1g3v3406610, Lj1g3v4407550, Lj0g3v0131799, Lj1g3v4338980, Lj2g3v1659430, Lj0g3v0018349, Lj0g3v0109419, Lj2g3v2511060,
Lj1g3v0328860, Lj4g3v1881700, Lj1g3v2626070, Lj0g3v0204539, Lj0g3v0176129, Lj1g3v1218950, Lj3g3v0274650, Lj1g3v0811910, Lj4g3v2290260, Lj1g3v2126060, Lj0g3v0123729, Lj0g3v0136079, Lj1g3v1755620, Lj0g3v0227829, Lj2g3v1550150, Lj4g3v0877590, Lj0g3v0090499, Lj0g3v0171429, Lj0g3v0169859, Lj1g3v4752480, Lj3g3v0397260, Lj0g3v0065249, Lj0g3v0095419, Lj3g3v2986080, Lj2g3v2017530,
Lj1g3v0037720, Lj1g3v2942060, Lj1g3v1720050, Lj5g3v1605760, Lj0g3v0247339, Lj4g3v2401110, Lj0g3v0194569, Lj0g3v0098529, Lj3g3v1663500, Lj0g3v0161839, Lj2g3v0523340, Lj5g3v1873010, Lj0g3v0120449, Lj1g3v3300020, Lj3g3v0370420, Lj1g3v4779460, Lj5g3v1494680, Lj1g3v3689970, Lj1g3v0489000, Lj2g3v1378790.2, Lj0g3v0114249, Lj3g3v0115990, Lj2g3v1019880, Lj0g3v0175859, Lj3g3v2315230,
Lj5g3v1498220, Lj6g3v0194510, Lj4g3v1389300, Lj3g3v0428940, Lj3g3v3651380, Lj5g3v0238170, Lj0g3v0118329, Lj3g3v1982350, Lj2g3v0636280, Lj4g3v1936550, Lj0g3v0201019, Lj5g3v0626690, Lj1g3v3948230, Lj6g3v0925900, Lj3g3v0014410, Lj2g3v1019890, Lj3g3v0929270, Lj3g3v3737710, Lj1g3v1039380, Lj4g3v0633450, Lj1g3v2281700, Lj0g3v0217419, Lj1g3v4093370, Lj1g3v3902970, Lj1g3v4226850,
Lj0g3v0287569, Lj1g3v4875700, Lj2g3v3318880, Lj1g3v4372240, Lj5g3v1314600, Lj0g3v0101559, Lj5g3v0998840, Lj0g3v0130689, Lj1g3v2952240, Lj0g3v0110179, Lj1g3v3102650, Lj0g3v0287279, Lj0g3v0055839, Lj4g3v0120340, Lj0g3v0275779, Lj1g3v3441350, Lj2g3v2017720, Lj0g3v0135249, Lj3g3v0927080, Lj3g3v0420610, Lj4g3v2604660, Lj0g3v0211799, Lj0g3v0021639, Lj2g3v1024070, Lj0g3v0112829,
Lj5g3v0670660, Lj6g3v0528560, Lj0g3v0071519, Lj0g3v0199669, Lj1g3v2512610, Lj1g3v0183010, Lj0g3v0072839, Lj3g3v3556020, Lj4g3v2139500, Lj4g3v2179260, Lj2g3v1415120, Lj3g3v0755410, Lj1g3v2373530, Lj6g3v2017330, Lj0g3v0145519, Lj0g3v0072119, Lj1g3v1787810, Lj6g3v1629480, Lj1g3v3329600, Lj1g3v0514170, Lj1g3v3077220, Lj3g3v0150710, Lj3g3v2851330, Lj4g3v3114880, Lj6g3v0574370,
Lj5g3v0921220, Lj0g3v0259179, Lj1g3v0244410, Lj0g3v0128909, Lj0g3v0255509, Lj4g3v2618240, Lj5g3v2045250, Lj4g3v2820180, Lj0g3v0000099, Lj1g3v0128880, Lj4g3v0336060, Lj1g3v2093170, Lj0g3v0017509, Lj6g3v0043610, Lj5g3v2258380, Lj4g3v2293380, Lj0g3v0073119, Lj2g3v1201190, Lj1g3v3343860, Lj4g3v0340810, Lj1g3v3381200, Lj1g3v1821060, Lj0g3v0168939, Lj0g3v0101269, Lj5g3v2112190,
Lj3g3v3154020, Lj4g3v1881040, Lj3g3v0428420, Lj0g3v0174119, Lj0g3v0146769, Lj2g3v1469750, Lj0g3v0126679, Lj2g3v3339290, Lj3g3v0948300, Lj0g3v0131649, Lj1g3v2298640, Lj0g3v0003169, Lj0g3v0139759, Lj5g3v0523190, Lj1g3v4931730, Lj1g3v4082050, Lj1g3v2140840, Lj2g3v1757060, Lj5g3v0656980, Lj1g3v4931330, Lj4g3v1141720, Lj5g3v1004330, Lj1g3v4484120, Lj0g3v0191879, Lj5g3v0670370,
Lj1g3v3254660, Lj3g3v2361130, Lj1g3v0605150, Lj2g3v2827770, Lj4g3v0071050, Lj5g3v1176750, Lj6g3v1692680, Lj5g3v2262810, Lj0g3v0045089, Lj0g3v0098579, Lj1g3v5048280, Lj5g3v1004300, Lj5g3v2182570, Lj1g3v1077720, Lj3g3v0966300, Lj3g3v3085520, Lj6g3v2115770, Lj0g3v0009469, Lj5g3v1004320, Lj5g3v0868150, Lj0g3v0269989, Lj1g3v4578820, Lj4g3v0137740, Lj3g3v0323290, Lj0g3v0168049,
Lj0g3v0159449, Lj4g3v1920950, Lj3g3v3498000, Lj0g3v0020969, Lj4g3v0189980, Lj5g3v2245950, Lj4g3v2691950, Lj2g3v0604250, Lj2g3v0914400, Lj1g3v3597090, Lj1g3v0416160, Lj5g3v2060770, Lj1g3v0715470, Lj3g3v2835390, Lj6g3v1881440, Lj4g3v2573770, Lj1g3v0838120, Lj6g3v0802320, Lj0g3v0255559, Lj3g3v0428530, Lj4g3v0109360, Lj5g3v1427730, Lj5g3v0976280, Lj1g3v1787650, Lj4g3v0133580,
Lj2g3v3339020, Lj0g3v0119469, Lj2g3v1105230, Lj3g3v0828260, Lj1g3v4804220, Lj3g3v3200830, Lj1g3v1815520, Lj1g3v0084860, Lj2g3v1201230, Lj0g3v0141029, Lj0g3v0035439, Lj1g3v2512720, Lj6g3v0523800, Lj4g3v1034200, Lj0g3v0050469, Lj0g3v0230289, Lj5g3v2264080, Lj6g3v1693060, Lj5g3v0391160, Lj4g3v3002480, Lj0g3v0066769, Lj0g3v0005749, Lj3g3v0012240, Lj4g3v3113350, Lj0g3v0189489,
Lj0g3v0134349, Lj1g3v1074630, Lj0g3v0244679, Lj1g3v3835560, Lj0g3v0100529, Lj0g3v0139119, Lj3g3v1036630, Lj1g3v4047320, Lj3g3v3338200, Lj5g3v1494620, Lj2g3v0694590, Lj0g3v0253069, Lj6g3v0156030, Lj3g3v1953460, Lj0g3v0287269, Lj3g3v0948490, Lj2g3v1068360, Lj0g3v0017569, Lj3g3v1993790, Lj5g3v1131880, Lj0g3v0066919, Lj1g3v0097390, Lj6g3v1915790, Lj4g3v0385840, Lj4g3v1217160,
Lj4g3v1037670, Lj6g3v2204790, Lj1g3v1386630, Lj1g3v0415630, Lj0g3v0112269, Lj2g3v0783700, Lj2g3v2209750, Lj0g3v0265119, Lj0g3v0128139, Lj6g3v1984360, Lj0g3v0194639, Lj0g3v0065549, Lj0g3v0214869, Lj3g3v0323180, Lj6g3v1177370, Lj1g3v3944950, Lj4g3v3099210, Lj0g3v0230219, Lj3g3v2781590, Lj4g3v2298210, Lj1g3v2312950, Lj1g3v1316920, Lj6g3v2006130, Lj0g3v0019699, Lj4g3v2858450,
Lj3g3v1378310, Lj1g3v2823890, Lj2g3v1012850, Lj6g3v0896460, Lj5g3v2240810, Lj0g3v0271049, Lj4g3v2263960, Lj4g3v2434980, Lj5g3v2263930, Lj1g3v0095010, Lj1g3v0984460, Lj5g3v1301230, Lj5g3v1598430, Lj4g3v2271900, Lj3g3v0932390, Lj0g3v0183379, Lj0g3v0109739, Lj0g3v0015859, Lj0g3v0082489, Lj0g3v0220029, Lj0g3v0163129, Lj3g3v1652310, Lj3g3v3513770, Lj1g3v0984190, Lj2g3v2726510,
Lj5g3v2260750, Lj0g3v0057089, Lj0g3v0119219, Lj0g3v0227079, Lj1g3v4446600, Lj1g3v2143350, Lj0g3v0079609, Lj1g3v4565040, Lj4g3v1478260, Lj5g3v0921250, Lj0g3v0182159, Lj0g3v0073189, Lj6g3v0776060, Lj1g3v3834230, Lj0g3v0123069, Lj4g3v2973690, Lj1g3v3231360, Lj5g3v0866920, Lj1g3v4764230, Lj2g3v3054240, Lj3g3v1292350, Lj6g3v1077520, Lj6g3v0647480, Lj1g3v5060340, Lj1g3v0841430,
Lj0g3v0064199, Lj1g3v0364090, Lj0g3v0277649, Lj0g3v0243909, Lj0g3v0110379, Lj0g3v0279149, Lj3g3v0669140, Lj1g3v4317650, Lj3g3v3236670, Lj3g3v0014440, Lj3g3v0718650, Lj5g3v0508200, Lj2g3v3133700, Lj0g3v0078029, Lj1g3v3975030, Lj6g3v1443330, Lj6g3v1970220, Lj0g3v0143629, Lj4g3v0571920, Lj4g3v1411020, Lj1g3v4551200, Lj2g3v0415170, Lj5g3v0471350, Lj4g3v2215030, Lj4g3v0462650,
Lj0g3v0111349, Lj2g3v2086580, Lj2g3v1758490, Lj4g3v0793430, Lj0g3v0251849, Lj0g3v0232519, Lj5g3v0641490, Lj4g3v1096030, Lj3g3v1417000, Lj5g3v1700490, Lj0g3v0007839, Lj6g3v0523910, Lj0g3v0211929, Lj0g3v0191559, Lj3g3v2296590, Lj0g3v0170899, Lj5g3v0769360, Lj0g3v0060549, Lj0g3v0248789, Lj3g3v0116140.2, Lj0g3v0023799, Lj0g3v0156099, Lj5g3v2183640, Lj0g3v0209359, Lj4g3v0510090,
Lj1g3v2448110, Lj1g3v0318290, Lj3g3v0370400, Lj5g3v2216140, Lj4g3v2249100, Lj4g3v3114700, Lj2g3v2661830, Lj0g3v0009729, Lj5g3v0615820, Lj5g3v1914070, Lj0g3v0139159, Lj0g3v0061329, Lj0g3v0135119, Lj3g3v1981240, Lj0g3v0194049, Lj0g3v0189479, Lj0g3v0072279, Lj1g3v4287660, Lj6g3v0938140, Lj0g3v0192299, Lj0g3v0179229, Lj2g3v1155460, Lj0g3v0211469, Lj1g3v2580930, Lj0g3v0222479,
Lj3g3v3665540, Lj4g3v1096010, Lj1g3v4690420, Lj3g3v2908390, Lj5g3v1602290, Lj0g3v0193899, Lj5g3v1698940, Lj0g3v0244239, Lj2g3v1415390, Lj1g3v4515530, Lj1g3v1300590, Lj0g3v0127739, Lj4g3v2309300, Lj0g3v0157659, Lj2g3v0824760, Lj0g3v0039279, Lj3g3v1075000, Lj0g3v0187279, Lj1g3v0416340, Lj3g3v3056770, Lj4g3v2785690, Lj1g3v1357880, Lj5g3v0089510, Lj0g3v0216609, Lj0g3v0226019,
Lj3g3v0509630, Lj2g3v1984020, Lj4g3v2820070, Lj0g3v0261379, Lj4g3v0537650.2, Lj2g3v0039040, Lj0g3v0265209, Lj0g3v0126909, Lj0g3v0166249, Lj2g3v0716030, Lj4g3v1034240, Lj6g3v1887980, Lj6g3v0270780, Lj1g3v5035090, Lj0g3v0244179, Lj3g3v1101650, Lj5g3v0942160, Lj1g3v4591220, Lj5g3v1176770, Lj1g3v4419950, Lj2g3v0091190, Lj6g3v0873250, Lj0g3v0124469, Lj4g3v0668410, Lj5g3v1664160,
Lj3g3v1993800, Lj1g3v1931340, Lj5g3v0780770, Lj2g3v1550580, Lj3g3v0449880, Lj0g3v0133769, Lj6g3v0920820, Lj5g3v2179930, Lj2g3v1549660, Lj2g3v0509060, Lj0g3v0268439, Lj0g3v0020039, Lj0g3v0163689, Lj3g3v2720140, Lj5g3v1551040, Lj4g3v0166280, Lj0g3v0159139, Lj0g3v0287749, Lj3g3v0826080, Lj0g3v0062189, Lj5g3v1530130, Lj2g3v3338910, Lj0g3v0102919, Lj5g3v0473550, Lj1g3v4549020,
Lj3g3v2601420, Lj4g3v0210950, Lj0g3v0274859, Lj5g3v2182560, Lj0g3v0195669, Lj2g3v2002520, Lj6g3v1879940, Lj2g3v1647870, Lj0g3v0086929, Lj0g3v0054579, Lj3g3v0237240, Lj0g3v0085049, Lj6g3v2055760, Lj5g3v1973380, Lj2g3v1467610, Lj5g3v1696930, Lj2g3v3106160, Lj2g3v3106140, Lj6g3v1211740, Lj6g3v1655330, Lj6g3v0098610, Lj2g3v3106270, Lj0g3v0210109, Lj3g3v0290390, Lj3g3v3510250,
Lj5g3v0308750, Lj6g3v0143860, Lj3g3v1404160, Lj4g3v1388530, Lj0g3v0164809, Lj0g3v0135549, Lj0g3v0188149, Lj4g3v0451040, Lj0g3v0134449, Lj4g3v2289120, Lj1g3v2446010, Lj1g3v4875650, Lj3g3v3666600, Lj0g3v0247139, Lj1g3v5021090, Lj3g3v0323170, Lj3g3v3408000, Lj0g3v0036669, Lj0g3v0043079, Lj1g3v4865600, Lj3g3v0742530, Lj2g3v2414590, Lj5g3v1415280, Lj2g3v0741990, Lj2g3v0561170,
Lj5g3v0101610, Lj0g3v0131459, Lj2g3v1455080, Lj4g3v1983410, Lj4g3v1073460, Lj1g3v4790790, Lj1g3v1787560, Lj2g3v2124260, Lj0g3v0048359, Lj1g3v4931120, Lj3g3v1527980, Lj2g3v0371710, Lj3g3v2668600, Lj3g3v3085460, Lj2g3v1984820, Lj6g3v2080290, Lj4g3v2689670, Lj3g3v3006520, Lj0g3v0099589, Lj4g3v3060480, Lj3g3v2851230, Lj5g3v1774920, Lj4g3v2641080, Lj2g3v1024180, Lj2g3v1277830,
Lj1g3v1991570, Lj0g3v0147229, Lj5g3v1206710, Lj0g3v0048429, Lj0g3v0114049, Lj6g3v0782020, Lj1g3v2035180, Lj1g3v1821010, Lj0g3v0019569, Lj3g3v0564980, Lj1g3v4931130, Lj1g3v2296430, Lj6g3v0925650, Lj4g3v1287380, Lj3g3v2186920, Lj2g3v1989180, Lj4g3v2265220, Lj0g3v0288219, Lj3g3v0642430, Lj4g3v0484890, Lj1g3v0416250, Lj5g3v1204430, Lj0g3v0227639, Lj0g3v0160619, Lj4g3v2213640,
Lj5g3v0122140, Lj2g3v1877660, Lj5g3v1004210, Lj0g3v0089339, Lj1g3v1378730, Lj0g3v0171539, Lj0g3v0140819, Lj0g3v0086229, Lj5g3v2027120, Lj1g3v0114050, Lj1g3v4002590, Lj6g3v1825300, Lj3g3v1983380, Lj6g3v0896450, Lj2g3v0856650, Lj6g3v0014550, Lj4g3v0854350, Lj1g3v2001860, Lj0g3v0201119, Lj3g3v2314190, Lj5g3v0615500, Lj0g3v0018589, Lj0g3v0036629, Lj6g3v0003460, Lj0g3v0000289,
Lj0g3v0146749, Lj0g3v0122759, Lj6g3v2007160, Lj0g3v0180799, Lj5g3v0962740, Lj6g3v1692420, Lj1g3v2264760, Lj5g3v1117310, Lj1g3v0898690, Lj0g3v0203369, Lj2g3v1880850, Lj2g3v1987500, Lj0g3v0146289, Lj2g3v0636660, Lj0g3v0165139, Lj3g3v0478170, Lj0g3v0112809, Lj5g3v0508050, Lj0g3v0086519, Lj1g3v0268770, Lj2g3v3341860, Lj2g3v1338900, Lj6g3v1414770, Lj1g3v1718990, Lj2g3v3084290,
Lj3g3v3617740, Lj5g3v0615950, Lj1g3v3690030, Lj4g3v3114720, Lj1g3v0213220, Lj1g3v4578610, Lj0g3v0081639, Lj4g3v0134610, Lj0g3v0164299, Lj0g3v0061779, Lj3g3v0930300, Lj5g3v0615870, Lj3g3v0950840, Lj2g3v0571760, Lj5g3v0112040, Lj5g3v1427940, Lj1g3v2268370, Lj0g3v0066929, Lj0g3v0013099, Lj2g3v1402700, Lj5g3v1871850, Lj5g3v2045630, Lj0g3v0127069, Lj0g3v0073589, Lj1g3v3958280,
Lj0g3v0124489, Lj0g3v0167449, Lj1g3v2313030, Lj5g3v0626540, Lj0g3v0205099, Lj2g3v2878250, Lj6g3v1753070, Lj4g3v0451260, Lj4g3v0336650, Lj4g3v0336910, Lj1g3v4578560, Lj1g3v3404520, Lj4g3v1096000, Lj4g3v0228830, Lj1g3v0162620, Lj0g3v0141269, Lj6g3v1468270, Lj1g3v4647780, Lj6g3v1052270, Lj1g3v3329730, Lj2g3v2660400, Lj0g3v0091069, Lj1g3v4446890, Lj0g3v0145669, Lj0g3v0242269,
Lj5g3v0706460, Lj1g3v3779370, Lj0g3v0126439, Lj0g3v0135339, Lj3g3v0825010, Lj3g3v2873600, Lj6g3v1249650, Lj2g3v0661480, Lj0g3v0055789, Lj5g3v2111970, Lj0g3v0203169, Lj0g3v0194149, Lj4g3v2023990, Lj2g3v1468550, Lj0g3v0122569, Lj0g3v0015179, Lj1g3v0095330, Lj0g3v0073149, Lj2g3v2878360, Lj2g3v1389310, Lj5g3v1793360, Lj1g3v1526240, Lj1g3v2093220, Lj0g3v0091149, Lj0g3v0116619,
Lj0g3v0016099, Lj4g3v2139950, Lj1g3v2096190, Lj4g3v0268710, Lj4g3v2094900, Lj0g3v0105419, Lj3g3v0139510, Lj1g3v2838130, Lj5g3v1867760, Lj0g3v0262409, Lj0g3v0188239, Lj0g3v0247869, Lj0g3v0057829, Lj0g3v0119149, Lj0g3v0234639, Lj1g3v0095360, Lj3g3v1064850, Lj1g3v3218060, Lj2g3v2771280, Lj1g3v2315260, Lj6g3v0508400, Lj0g3v0088529, Lj6g3v1216030, Lj2g3v0719130, Lj4g3v1153080,
Lj1g3v4549030, Lj1g3v4287700, Lj2g3v2002400, Lj1g3v3975510, Lj4g3v2846360, Lj5g3v2045260, Lj1g3v3764980, Lj5g3v0278040, Lj3g3v3523880, Lj3g3v0951120, Lj5g3v2241180, Lj0g3v0090759, Lj0g3v0171279, Lj0g3v0018729, Lj6g3v1371880, Lj6g3v0622070, Lj0g3v0130679, Lj1g3v3754960, Lj1g3v4288840, Lj2g3v0371730, Lj2g3v2002570, Lj0g3v0063939, Lj1g3v0114200, Lj0g3v0215199, Lj2g3v0345090,
Lj0g3v0071169, Lj4g3v2978990, Lj0g3v0133999, Lj1g3v4647650, Lj4g3v1597030, Lj0g3v0204709, Lj0g3v0066229, Lj0g3v0255809, Lj0g3v0207439, Lj0g3v0060949, Lj0g3v0019559, Lj5g3v0659850, Lj0g3v0082269, Lj2g3v1829910, Lj3g3v3500240, Lj3g3v1475720, Lj3g3v3166210, Lj5g3v0509680, Lj5g3v0747170, Lj0g3v0134039, Lj1g3v3892220, Lj0g3v0019299, Lj1g3v4317680, Lj3g3v1820810, Lj2g3v1389480,
Lj6g3v1138490, Lj0g3v0217439, Lj5g3v0108290, Lj3g3v0642470, Lj2g3v2376960.2, Lj3g3v2575860, Lj3g3v2851170, Lj0g3v0065959, Lj1g3v1784260, Lj4g3v3114790, Lj2g3v3319060, Lj0g3v0082069, Lj0g3v0252409, Lj3g3v3500100, Lj0g3v0058079, Lj0g3v0215339, Lj1g3v0385550, Lj1g3v4865360, Lj1g3v4717300, Lj0g3v0120389, Lj0g3v0104609, Lj2g3v2088420, Lj5g3v0627050, Lj0g3v0058379, Lj0g3v0193969,
Lj0g3v0058959, Lj0g3v0161099, Lj0g3v0134479, Lj2g3v0125120, Lj0g3v0287839, Lj0g3v0149449, Lj1g3v1386890, Lj3g3v1729110, Lj0g3v0243559, Lj2g3v1019710, Lj5g3v1014670, Lj6g3v1966530, Lj0g3v0286119, Lj1g3v4093260, Lj0g3v0112289, Lj0g3v0203409, Lj1g3v0414720, Lj4g3v1983310, Lj0g3v0186919, Lj0g3v0047109, Lj4g3v2215170, Lj5g3v0279370, Lj0g3v0045639, Lj4g3v1335410, Lj1g3v1301640,
Lj4g3v0072440, Lj4g3v1313830, Lj1g3v3074080, Lj0g3v0088949, Lj0g3v0181189, Lj0g3v0240189, Lj4g3v1389080, Lj0g3v0057259, Lj5g3v1415400, Lj0g3v0114699, Lj0g3v0097519, Lj0g3v0101409, Lj0g3v0147669, Lj4g3v0633620, Lj1g3v0984470, Lj1g3v5021110, Lj6g3v1330870, Lj3g3v2812200, Lj0g3v0038519, Lj0g3v0236009, Lj5g3v1062520, Lj0g3v0169039, Lj5g3v1118350, Lj0g3v0266049, Lj5g3v2256180,
Lj3g3v0339080, Lj0g3v0287829, Lj4g3v0149360, Lj0g3v0244419, Lj4g3v1330160, Lj1g3v0250130, Lj0g3v0104479, Lj1g3v4251220, Lj5g3v1427900, Lj4g3v1983190, Lj6g3v0030170, Lj0g3v0050109, Lj1g3v4579520, Lj3g3v3553940, Lj0g3v0274769, Lj4g3v2215390, Lj3g3v3752230, Lj1g3v3103940, Lj3g3v1375920, Lj1g3v3892360, Lj0g3v0230359, Lj1g3v3231350, Lj0g3v0227809, Lj0g3v0141749, Lj0g3v0040259,
Lj0g3v0024959, Lj1g3v2035150, Lj3g3v0950770, Lj4g3v2023850, Lj0g3v0245009, Lj2g3v1510890, Lj4g3v0769750, Lj5g3v1864550, Lj0g3v0084469, Lj0g3v0092059, Lj3g3v0965390, Lj4g3v2023860, Lj1g3v0415920, Lj0g3v0205089, Lj5g3v0526430, Lj4g3v3093890, Lj0g3v0241369, Lj6g3v2287380, Lj2g3v0076270, Lj0g3v0115259, Lj0g3v0104579, Lj5g3v0875950, Lj4g3v1645600, Lj1g3v3597140, Lj3g3v0273570,
Lj4g3v0620590, Lj3g3v3453400, Lj3g3v0213020, Lj0g3v0092239, Lj5g3v2112280, Lj5g3v1602430, Lj0g3v0167569, Lj5g3v0186700, Lj4g3v0484760, Lj0g3v0265179, Lj1g3v1399240, Lj0g3v0123629, Lj5g3v1999030, Lj6g3v0122820, Lj0g3v0275629, Lj6g3v0938150, Lj0g3v0273119, Lj1g3v4919790, Lj0g3v0169279, Lj2g3v3372960, Lj0g3v0096649, Lj0g3v0085599, Lj2g3v1925630, Lj3g3v0270540, Lj5g3v2045340,
Lj4g3v0338100, Lj6g3v2171920, Lj0g3v0003509, Lj0g3v0084309, Lj5g3v1986490, Lj0g3v0045769, Lj3g3v3513740, Lj4g3v2215180, Lj2g3v2574440, Lj0g3v0032419, Lj5g3v2013860, Lj2g3v1455120, Lj0g3v0080129, Lj0g3v0027099, Lj5g3v1003950, Lj2g3v3319090, Lj4g3v1217170, Lj1g3v3975710, Lj3g3v0488320, Lj3g3v1015380, Lj6g3v0920800, Lj2g3v1012870, Lj0g3v0261319, Lj5g3v0614680, Lj0g3v0016979,
Lj4g3v2973650, Lj0g3v0101809, Lj1g3v0514160, Lj2g3v3106220, Lj3g3v3118710, Lj6g3v2006280, Lj1g3v4830240, Lj1g3v1290420, Lj0g3v0158399, Lj1g3v2114700, Lj3g3v2906290, Lj1g3v0095080, Lj5g3v0616380, Lj4g3v0962300, Lj6g3v0028710, Lj1g3v3076180, Lj0g3v0078559, Lj1g3v2996680, Lj1g3v1182090, Lj5g3v2060740, Lj6g3v1412670, Lj2g3v2173060, Lj6g3v1549200, Lj0g3v0215579, Lj0g3v0204999,
Lj0g3v0034029, Lj3g3v1403990, Lj1g3v0477780, Lj4g3v0340740, Lj0g3v0127609, Lj4g3v1614680, Lj4g3v1273810, Lj0g3v0003859, Lj0g3v0004879, Lj1g3v1666490, Lj0g3v0275459, Lj1g3v4849490, Lj0g3v0124679, Lj2g3v0040560, Lj1g3v1091150, Lj0g3v0153819, Lj1g3v1219100, Lj3g3v1461450, Lj0g3v0110209, Lj1g3v2608150, Lj6g3v0779860, Lj0g3v0118129, Lj5g3v0626850, Lj5g3v0035490, Lj0g3v0230659,
Lj0g3v0008069, Lj3g3v0429380, Lj0g3v0258939, Lj2g3v1014130, Lj1g3v2582260, Lj6g3v0338490, Lj0g3v0140179, Lj0g3v0158299, Lj3g3v1680410, Lj0g3v0006139, Lj0g3v0247099, Lj3g3v0934470, Lj2g3v3291390, Lj0g3v0054039, Lj1g3v1638670, Lj2g3v1414910, Lj0g3v0247659, Lj1g3v3342760, Lj6g3v1643260, Lj4g3v2020460, Lj1g3v2064330, Lj1g3v0281600, Lj0g3v0287579, Lj0g3v0247439, Lj0g3v0117019,
Lj2g3v3413430, Lj6g3v1934070, Lj2g3v1265080, Lj0g3v0021209, Lj2g3v1984760, Lj0g3v0147039, Lj6g3v0365860.2, Lj0g3v0215619, Lj0g3v0204039, Lj3g3v1567740, Lj0g3v0090479, Lj0g3v0265479, Lj0g3v0033729, Lj6g3v2222020, Lj4g3v2951200, Lj3g3v0429700, Lj6g3v1709510, Lj0g3v0274829, Lj0g3v0138209, Lj0g3v0287809, Lj2g3v1378820, Lj0g3v0076489, Lj3g3v0014420, Lj6g3v1691350, Lj0g3v0262469,
Lj1g3v4579290, Lj3g3v0462410, Lj0g3v0096239, Lj2g3v2986060, Lj1g3v4805260, Lj3g3v2888490, Lj5g3v1062430, Lj3g3v0797430, Lj0g3v0013709, Lj6g3v2116860, Lj2g3v0911930, Lj0g3v0223399, Lj3g3v1631690, Lj0g3v0264819, Lj0g3v0237709, Lj3g3v2612440, Lj3g3v0272560, Lj4g3v0770830, Lj2g3v1670890, Lj0g3v0097239, Lj0g3v0055849, Lj5g3v0433520, Lj1g3v4931110, Lj0g3v0280479, Lj1g3v0828070,
Lj0g3v0138169, Lj0g3v0097079, Lj0g3v0044089, Lj4g3v0631170, Lj3g3v3337400, Lj1g3v4446580, Lj0g3v0088599, Lj5g3v0369960, Lj3g3v1680460, Lj0g3v0247559, Lj6g3v0002280, Lj6g3v1513850, Ljchlorog3v0010670, Lj0g3v0256879, Lj3g3v0339000, Lj6g3v1302920, Lj3g3v3613630, Lj5g3v1949780, Lj3g3v0461740, Lj1g3v2964820, Lj2g3v0766620, Lj2g3v2414960, Lj0g3v0055039, Lj1g3v1183550, Lj2g3v0661560,
Lj4g3v2401060, Lj1g3v0683930, Lj0g3v0122259, Lj3g3v0515100, Lj1g3v4012740, Lj4g3v3014740, Lj0g3v0273619, Lj0g3v0275229, Lj0g3v0057109, Lj0g3v0276709, Lj6g3v1382390, Lj3g3v0478160, Lj1g3v0250080, Lj0g3v0226219, Lj1g3v4479110, Lj2g3v1874600, Lj2g3v0621320, Lj4g3v0668140, Lj5g3v0108370, Lj4g3v1333600, Lj5g3v0510820, Lj5g3v0976070, Lj2g3v1022460, Lj0g3v0270299, Lj4g3v0987790,
Lj1g3v1219120, Lj3g3v0397250, Lj0g3v0135679, Lj0g3v0188979, Lj0g3v0241399, Lj0g3v0268149, Lj5g3v0410330, Lj4g3v2179330, Lj0g3v0061129, Lj0g3v0267339, Lj2g3v3341850, Lj1g3v4093240, Lj0g3v0231209, Lj4g3v0450890, Lj0g3v0046979, Lj3g3v0334660, Lj0g3v0251949, Lj5g3v0255800, Lj2g3v1468560, Lj0g3v0264169, Lj2g3v0693510, Lj0g3v0015719, Lj5g3v2258250, Lj2g3v2879480, Lj5g3v2045280,
Lj4g3v2267520, Lj0g3v0201859, Lj2g3v1733420, Lj1g3v1931370, Lj4g3v0188690, Lj5g3v0875980, Lj0g3v0119339, Lj1g3v0764380, Lj0g3v0247809, Lj0g3v0063709, Lj3g3v2085910, Lj4g3v1335190, Lj1g3v5062640, Lj0g3v0174419, Lj3g3v3006190, Lj0g3v0282639, Lj0g3v0099619, Lj3g3v2314140, Lj3g3v1132620, Lj1g3v5020880, Lj3g3v2921110, Lj6g3v0919950, Lj5g3v0086220, Lj0g3v0000089, Lj6g3v0014560,
Lj4g3v0281020, Lj5g3v1955100, Lj6g3v0657690, Lj1g3v4918680, Lj0g3v0095669, Lj3g3v2576200, Lj0g3v0055219, Lj3g3v3337520, Lj0g3v0139459, Lj3g3v2320640, Lj4g3v2191480, Lj3g3v0594230, Lj0g3v0270819, Lj3g3v2517830, Lj3g3v2693010, Lj0g3v0155709, Lj2g3v2087860, Lj6g3v0437390, Lj5g3v0196850, Lj4g3v1085050, Lj5g3v1986500, Lj4g3v0877650, Lj1g3v2127290, Lj5g3v1498270, Lj6g3v2206900,
Lj2g3v0634950, Lj0g3v0163939, Lj5g3v0529110, Lj0g3v0162979, Lj0g3v0208249, Lj5g3v0308820, Lj3g3v1834100, Lj3g3v3189690, Lj4g3v2252440, Lj0g3v0164309, Lj0g3v0279759, Lj0g3v0271339, Lj0g3v0032329, Lj5g3v0433760, Lj4g3v0575700, Lj6g3v2080310, Lj0g3v0203979, Lj1g3v0438890, Lj2g3v0674840, Lj0g3v0146819, Lj1g3v2660390, Lj1g3v4446900, Lj4g3v2046200, Lj2g3v1277850, Lj3g3v0755200,
Lj1g3v0318310, Lj2g3v1069230, Lj0g3v0194739, Lj4g3v2775520, Lj0g3v0106289, Lj1g3v4955200, Lj0g3v0213039, Lj0g3v0066409, Lj2g3v2171880, Lj6g3v2218650, Lj5g3v2088280, Lj1g3v1815500, Lj6g3v1752930, Lj5g3v0878400, Lj0g3v0127919, Lj6g3v0960490, Lj2g3v2002810, Lj0g3v0089099, Lj2g3v2985960, Lj0g3v0247169, Lj5g3v0186690, Lj4g3v1616870, Lj0g3v0127289, Lj4g3v2618210, Lj0g3v0084149,
Lj0g3v0227459, Lj0g3v0118939, Lj0g3v0154269, Lj3g3v1855560, Lj4g3v1428550, Lj5g3v0724680, Lj1g3v3846920, Lj1g3v1787660, Lj5g3v0196810, Lj1g3v2921620, Lj5g3v1415270, Lj2g3v0813220, Lj0g3v0163159, Lj2g3v1019700, Lj1g3v0934400, Lj4g3v2046250, Lj0g3v0004339, Lj1g3v1008850, Lj2g3v0025920, Lj2g3v3107360, Lj1g3v2582330, Lj3g3v3235380, Lj6g3v1966580, Lj1g3v3438870, Lj1g3v1756730,
Lj3g3v1591650, Lj3g3v0563910, Lj0g3v0101289, Lj1g3v1442780, Lj3g3v2769430, Lj4g3v0575020, Lj3g3v3465510, Lj0g3v0035399, Lj4g3v0072430, Lj2g3v1902120, Lj0g3v0087159, Lj1g3v0162610, Lj5g3v0978420, Lj0g3v0105139, Lj0g3v0224309, Lj5g3v0471500, Lj1g3v1991560, Lj3g3v2993420, Lj0g3v0181849, Lj0g3v0078009, Lj4g3v2140060, Lj0g3v0251129, Lj1g3v0605030, Lj6g3v0815560, Lj4g3v3113120,
Lj4g3v1140660, Lj1g3v0203170, Lj3g3v3188400, Lj1g3v3979280, Lj3g3v0429510, Lj2g3v3084330, Lj6g3v1916140, Lj0g3v0128939, Lj3g3v0594240, Lj4g3v2401070, Lj0g3v0046749, Lj1g3v2627430, Lj0g3v0035819, Lj0g3v0188749, Lj0g3v0160879, Lj0g3v0047059, Lj1g3v3902590, Lj1g3v4805280, Lj0g3v0101819, Lj0g3v0039619, Lj1g3v3444040, Lj4g3v2846150, Lj0g3v0083039, Lj1g3v1911730, Lj1g3v4931460,
Lj0g3v0172349, Lj3g3v2054350, Lj1g3v2156590, Lj4g3v2641090, Lj0g3v0198569, Lj1g3v1649040, Lj4g3v0450040, Lj0g3v0005759, Lj0g3v0256979, Lj1g3v3891820, Lj6g3v0815610, Lj0g3v0023389, Lj4g3v1881210, Lj3g3v1896330, Lj2g3v1659570, Lj0g3v0068569, Lj0g3v0090529, Lj5g3v0868140, Lj0g3v0031939, Lj1g3v4141800, Lj2g3v0561180, Lj0g3v0284449, Lj4g3v1388030, Lj2g3v2089560, Lj0g3v0270109,
Lj0g3v0084879, Lj5g3v1697160, Lj1g3v1303750, Lj2g3v2610970, Lj0g3v0135109, Lj5g3v1206580, Lj5g3v2258340, Lj2g3v0894330, Lj0g3v0251939, Lj1g3v2416490, Lj0g3v0253409, Lj6g3v0528370, Lj2g3v0621030, Lj4g3v0412930, Lj1g3v3847190, Lj4g3v2295920, Lj2g3v2365850, Lj3g3v1855620, Lj1g3v3404470, Lj1g3v0415310, Lj1g3v1479470, Lj1g3v3368880, Lj5g3v1414170, Lj6g3v1065890, Lj0g3v0033989,
Lj0g3v0089199, Lj6g3v1317300, Lj1g3v3892020, Lj4g3v1097300, Lj2g3v0287040, Lj1g3v5034830, Lj5g3v2238690, Lj0g3v0209839, Lj0g3v0013979, Lj1g3v4955180, Lj2g3v2149650, Lj3g3v1048930, Lj1g3v2139690, Lj2g3v3058550, Lj1g3v3330040, Lj4g3v2369420, Lj0g3v0124669, Lj4g3v1865750, Lj2g3v0435460, Lj1g3v4315320, Lj3g3v2128240, Lj4g3v0843160, Lj4g3v0365720, Lj0g3v0076449, Lj4g3v2139280,
Lj3g3v3033280, Lj1g3v2404370, Lj3g3v2403020, Lj0g3v0282899, Lj4g3v0070700, Lj4g3v0340720, Lj6g3v0410490, Lj5g3v1697380, Lj4g3v0654500, Lj2g3v1192980, Lj4g3v3042750, Lj2g3v2586520, Lj2g3v1378890, Lj0g3v0091299, Lj1g3v2580970, Lj4g3v1333100, Lj5g3v2297800, Lj4g3v0151530, Lj4g3v0620670, Lj4g3v1881500, Lj4g3v1050040, Lj0g3v0101439, Lj1g3v0841640, Lj0g3v0168659, Lj0g3v0152379,
Lj0g3v0154849, Lj4g3v3113490, Lj1g3v4918670, Lj3g3v1581460, Lj0g3v0164259, Lj1g3v3891890, Lj0g3v0140289, Lj0g3v0101989, Lj5g3v1204440, Lj1g3v0180970, Lj2g3v1106410, Lj5g3v1811640, Lj2g3v0025860, Lj4g3v1411030, Lj1g3v4515510, Lj4g3v2138140, Lj6g3v0057870, Lj2g3v1090810, Lj4g3v1614590, Lj6g3v0410480, Lj0g3v0269779, Lj5g3v0736800, Lj4g3v2215410, Lj0g3v0185889, Lj0g3v0033259,
Lj0g3v0203179, Lj2g3v0948380, Lj1g3v3642050, Lj2g3v1451840, Lj4g3v0510130, Lj4g3v1881380, Lj5g3v1811630, Lj1g3v4764130, Lj1g3v3381170, Lj2g3v2150660, Lj6g3v2041940, Lj3g3v2718810, Lj2g3v2555890, Lj0g3v0115869, Lj1g3v4594320, Lj1g3v0265420, Lj0g3v0107019, Lj1g3v4241100, Lj5g3v2029620, Lj3g3v0290140, Lj0g3v0174969, Lj1g3v0411440, Lj5g3v0670210, Lj0g3v0169719, Lj0g3v0178289,
Lj4g3v1335290, Lj1g3v3330220, Lj4g3v2603700, Lj0g3v0079579, Lj0g3v0124969, Lj5g3v0104720, Lj1g3v3690320, Lj5g3v0528870, Lj2g3v0440390, Lj1g3v2840240, Lj0g3v0036989, Lj5g3v0466010, Lj6g3v2006520, Lj6g3v1984490, Lj5g3v0713360, Lj1g3v1233770, Lj0g3v0149559, Lj1g3v0112910, Lj0g3v0144039, Lj2g3v0631890, Lj0g3v0042809, Lj1g3v0396970, Lj0g3v0054629, Lj2g3v0727390, Lj3g3v0828240,
Lj5g3v0086210, Lj5g3v1811380, Lj4g3v3095020, Lj0g3v0231839, Lj1g3v0177830, Lj0g3v0110189, Lj1g3v4931480, Lj4g3v1316180, Lj4g3v1151850, Lj0g3v0226199, Lj4g3v1285040, Lj1g3v3642110, Lj0g3v0017899, Lj0g3v0134459, Lj4g3v0998940, Lj1g3v2267200, Lj6g3v2275020, Lj1g3v2979210, Lj5g3v0998660, Lj2g3v0191570, Lj0g3v0079569, Lj1g3v5060510, Lj5g3v1535580, Lj3g3v2576730, Lj0g3v0113249,
Lj1g3v2096070, Lj5g3v1889460, Lj1g3v4129300, Lj0g3v0091469, Lj0g3v0059309, Lj2g3v2100890, Lj1g3v3234440, Lj4g3v0654460, Lj5g3v1602390, Lj0g3v0090979, Lj1g3v4594340, Lj0g3v0247109, Lj0g3v0094089, Lj1g3v0385420, Lj6g3v2275170, Lj4g3v1314880, Lj1g3v5020740, Lj1g3v2626020, Lj6g3v1776620, Lj2g3v0167050, Lj2g3v0634930, Lj0g3v0192309, Lj1g3v3244490, Lj0g3v0081709, Lj1g3v0112700,
Lj2g3v2899890, Lj1g3v4082030, Lj1g3v3384770, Ljchlorog3v0000630, Lj6g3v0857770, Lj1g3v2095740, Lj0g3v0076539, Lj0g3v0144629, Lj1g3v1386520, Lj1g3v3835770, Lj4g3v0987840, Lj0g3v0282209, Lj2g3v0738540, Lj1g3v0948470, Lj0g3v0249319, Lj1g3v3648770, Lj3g3v1295890, Lj1g3v4695460, Lj0g3v0161639, Lj0g3v0049339, Lj0g3v0106639, Lj3g3v2443150, Lj5g3v0616080, Lj0g3v0153069, Lj2g3v1389070,
Lj6g3v1954220, Lj5g3v1773540, Lj0g3v0054559, Lj2g3v3373110, Lj0g3v0038419, Lj0g3v0078179, Lj5g3v1381550, Lj0g3v0079929, Lj2g3v1195240, Lj3g3v3639890, Lj1g3v1091000, Lj5g3v0615370, Lj1g3v4984110, Lj2g3v2879540, Lj0g3v0163609, Lj1g3v3116400, Lj0g3v0232059, Lj1g3v3779380, Lj5g3v0747090, Lj4g3v2081460, Lj5g3v0875480, Lj3g3v0300690, Lj0g3v0259849, Lj3g3v3086080, Lj0g3v0242529,
Lj3g3v3338210, Lj0g3v0103899, Lj2g3v0636390, Lj0g3v0280089, Lj0g3v0137899, Lj2g3v0992530, Lj2g3v3106230, Lj1g3v5062700, Lj0g3v0148919, Lj0g3v0100589, Lj0g3v0033179, Lj1g3v1526130, Lj0g3v0251179, Lj0g3v0057269, Lj0g3v0277819, Lj3g3v3510270, Lj4g3v2691910, Lj4g3v2894410, Lj0g3v0016119, Lj0g3v0240259, Lj0g3v0100849, Lj3g3v0964380, Lj5g3v0196890, Lj3g3v2272420, Lj2g3v0000300,
Lj6g3v0572980, Lj0g3v0155559, Lj5g3v1927340, Lj0g3v0277939, Lj0g3v0159879, Lj6g3v1065820, Lj1g3v2314220, Lj6g3v2255720, Lj0g3v0117429, Lj3g3v2889730, Lj4g3v2412570, Lj1g3v5032330, Lj5g3v0586660, Lj5g3v1548920, Lj1g3v5033420, Lj1g3v3975450, Lj0g3v0219799, Lj6g3v1753370, Lj0g3v0067839, Lj0g3v0110769, Lj4g3v0340710, Lj0g3v0135459, Lj0g3v0006719, Lj4g3v1335370, Lj2g3v1436900,
Lj0g3v0282959, Lj2g3v1623170, Lj0g3v0155299, Lj2g3v2902440, Lj0g3v0071589, Lj4g3v2263910, Lj0g3v0016509, Lj1g3v0765590, Lj3g3v2189230, Lj1g3v5034820, Lj0g3v0001959, Lj1g3v3441320, Lj5g3v0641390, Lj2g3v0744290, Lj1g3v4274410, Lj0g3v0097779, Lj0g3v0254509, Lj1g3v3718130, Lj0g3v0040899, Lj0g3v0254139, Lj1g3v4226650, Lj1g3v4578490, Lj6g3v1915950, Lj6g3v1392520, Lj1g3v3440170,
Lj2g3v0425350, Lj2g3v1349200, Lj2g3v2714430, Lj3g3v1770670, Lj5g3v1276100, Lj3g3v3363360, Lj0g3v0039859, Lj0g3v0130399, Lj0g3v0257939, Lj1g3v0244490, Lj3g3v2737390, Lj5g3v1605730, Lj4g3v2401050, Lj0g3v0069989, Lj2g3v2985970, Lj3g3v3475680, Lj5g3v1913940, Lj0g3v0247609, Lj3g3v1517490, Lj1g3v3063940, Lj3g3v0462420, Lj4g3v2140120, Lj2g3v1022320, Lj3g3v0821190, Lj4g3v0485950,
Lj0g3v0090619, Lj0g3v0229369, Lj2g3v3044220, Lj0g3v0235339, Lj4g3v0485860, Lj4g3v3112910, Lj2g3v1337480, Lj3g3v1048890, Lj6g3v1900280, Lj5g3v0290620, Lj4g3v2002950.2, Lj5g3v2258550, Lj0g3v0009049, Lj0g3v0018649, Lj1g3v0269030, Lj1g3v2036760, Lj3g3v0730140, Lj2g3v2089590, Lj2g3v2017400, Lj0g3v0280399, Lj4g3v0268700, Lj0g3v0095959, Lj3g3v2309760, Lj0g3v0205119, Lj3g3v1668340,
Lj3g3v1476910, Lj3g3v2735120, Lj4g3v0575360, Lj0g3v0128839, Lj5g3v1207970, Lj3g3v3188500, Lj0g3v0091189, Lj1g3v0415270, Lj3g3v1983540, Lj1g3v3917990, Lj0g3v0091429, Lj0g3v0210379, Lj4g3v1440710, Lj0g3v0004209, Lj2g3v1155540, Lj4g3v2765510, Lj1g3v3944930, Lj0g3v0104429, Lj2g3v0000060, Lj5g3v1548900, Lj6g3v1088930, Lj0g3v0016549, Lj2g3v1536140, Lj1g3v4450310, Lj6g3v1270790,
Lj0g3v0132459, Lj1g3v0764360, Lj0g3v0149029, Lj1g3v3063980, Lj4g3v3113290, Lj3g3v1062510, Lj6g3v1317310, Lj1g3v2840250, Lj0g3v0017669, Lj0g3v0196639, Lj3g3v2890760, Lj0g3v0224419, Lj0g3v0220449, Lj5g3v0469150, Lj2g3v0824800, Lj0g3v0196489, Lj5g3v1697620, Lj0g3v0198329, Lj0g3v0105269, Lj3g3v2838650, Lj3g3v0838370, Lj6g3v2043070, Lj3g3v1993880, Lj3g3v0821110, Lj2g3v0523280,
Lj1g3v2391210, Lj4g3v2133950, Lj4g3v2139650, Lj2g3v0856590, Lj0g3v0110959, Lj0g3v0224499, Lj5g3v1605780, Lj0g3v0125919, Lj0g3v0191499, Lj0g3v0067369, Lj2g3v0156860, Lj0g3v0071729, Lj4g3v0336130, Lj4g3v0985750, Lj4g3v3002790, Lj2g3v1499340, Lj2g3v2293740, Lj0g3v0094239, Lj4g3v0686460, Lj0g3v0079709, Lj1g3v1375610, Lj2g3v3339660, Lj0g3v0274879, Lj0g3v0224179, Lj3g3v2385550,
Lj1g3v4790890, Lj2g3v3223930, Lj5g3v1889540, Lj3g3v0439820, Lj0g3v0150499, Lj0g3v0107179, Lj2g3v0320520, Lj0g3v0215129, Lj6g3v1444520, Lj0g3v0014819, Lj4g3v2172600, Lj2g3v0621330, Lj1g3v2373590, Lj3g3v3081270, Lj0g3v0235809, Lj6g3v0204710, Lj0g3v0122499, Lj5g3v0615360, Lj0g3v0086159, Lj2g3v3034080, Lj0g3v0113509, Lj1g3v2095610, Lj0g3v0161669, Lj0g3v0261939, Lj1g3v4931100,
Lj2g3v3084340, Lj5g3v1605740, Lj0g3v0043789, Lj1g3v2252640, Lj2g3v0836920, Lj0g3v0064879, Lj0g3v0195729, Lj1g3v0112850, Lj0g3v0262949, Lj1g3v2140790, Lj1g3v3646420, Lj2g3v0777440, Lj2g3v0621090, Lj6g3v1691320, Lj0g3v0038859, Lj4g3v1073600, Lj5g3v1872930, Lj3g3v2737480, Lj3g3v0489490, Lj1g3v0725820, Lj6g3v0920370, Lj0g3v0260549, Lj1g3v3206750, Lj0g3v0193889, Lj3g3v2315550,
Lj4g3v1560480, Lj6g3v2043240, Lj0g3v0033379, Lj6g3v0773850, Lj6g3v0920590, Lj1g3v1931410, Lj0g3v0213089, Lj0g3v0147679, Lj0g3v0055539, Lj1g3v2110610, Lj2g3v0205600, Lj4g3v0656940, Lj2g3v2088340, Lj3g3v0950180, Lj0g3v0149199, Lj0g3v0142189, Lj0g3v0059009, Lj0g3v0166969, Lj5g3v0104840, Lj2g3v1573040, Lj6g3v1466060, Lj4g3v0333690, Lj0g3v0068809, Lj0g3v0097579, Lj0g3v0203379,
Lj0g3v0062329, Lj0g3v0212319, Lj0g3v0090949, Lj3g3v0669020, Lj3g3v2515360, Lj6g3v1412730, Lj6g3v1880190, Lj0g3v0282839, Lj4g3v0073480, Lj1g3v0411430, Lj1g3v3313160, Lj5g3v0629110, Lj1g3v4830300, Lj3g3v0139420, Lj6g3v0484000, Lj0g3v0181509, Lj3g3v3374660, Lj0g3v0229779, Lj6g3v0367970, Lj2g3v0636860, Lj0g3v0248959, Lj2g3v1779820, Lj1g3v0318110, Lj1g3v0178870, Lj0g3v0237839,
Lj6g3v1559320, Lj4g3v1334760, Lj0g3v0061719, Lj1g3v1079340, Lj5g3v1927380, Lj0g3v0251189, Lj0g3v0024809, Lj3g3v3396890, Lj1g3v4241070, Lj1g3v3834100, Lj2g3v0673830, Lj1g3v0114040, Lj2g3v1241160, Lj0g3v0259819, Lj0g3v0062269, Lj3g3v2906180, Lj2g3v1024030, Lj4g3v3110650, Lj2g3v2197640, Lj5g3v0780730, Lj1g3v2893960, Lj0g3v0130699, Lj0g3v0097019, Lj4g3v2578190, Lj3g3v2848710,
Lj0g3v0046349, Lj4g3v0669840, Lj1g3v0809810, Lj4g3v2020600, Lj1g3v3329700, Lj2g3v2828840, Lj0g3v0080189, Lj3g3v3200820, Lj1g3v4931090, Lj3g3v2443160, Lj0g3v0140159, Lj0g3v0042179, Lj4g3v1880900, Lj0g3v0141689, Lj5g3v2241100, Lj0g3v0198629, Lj0g3v0285449, Lj3g3v2542370, Lj0g3v0233479, Lj0g3v0090559, Lj5g3v2013730, Lj4g3v1189720, Lj0g3v0085729, Lj0g3v0147489, Lj2g3v2400280,
Lj0g3v0117109, Lj0g3v0089349, Lj4g3v2846340, Lj2g3v0777140, Lj3g3v2317830, Lj5g3v1602420, Lj1g3v1091290, Lj4g3v1604460, Lj2g3v2124190, Lj0g3v0284309, Lj0g3v0106379
